One subsystem of Lelliottia_amnigena_S43_bc43_testmultiplegenomes (TheMEMOLab/SalmonMicrobialGenomeAtlas_SMGA), a genome-scale metabolic model of Lelliottia amnigena: 184 reactions and 516 genes (part 3 of 3).

118. Lead (Pb+2) ABC transporter
   ATP [cytosol] + Water [cytosol] + Lead [cytosol] -> ADP [cytosol] + proton [cytosol] + Lead [extracellular space] + hydrogenphosphate [cytosol]
   Genes: Lelliottia_amnigena_S43_bc43__testmultiplegenomes.RAST.CDS.4598 or Lelliottia_amnigena_S43_bc43__testmultiplegenomes.RAST.CDS.4600 or Lelliottia_amnigena_S43_bc43__testmultiplegenomes.RAST.CDS.4599 or Lelliottia_amnigena_S43_bc43__testmultiplegenomes.RAST.CDS.4597 or Lelliottia_amnigena_S43_bc43__testmultiplegenomes.RAST.CDS.4603 or Lelliottia_amnigena_S43_bc43__testmultiplegenomes.RAST.CDS.6254 or Lelliottia_amnigena_S43_bc43__testmultiplegenomes.RAST.CDS.4604 or Lelliottia_amnigena_S43_bc43__testmultiplegenomes.RAST.CDS.4602 or Lelliottia_amnigena_S43_bc43__testmultiplegenomes.RAST.CDS.6255 or Lelliottia_amnigena_S43_bc43__testmultiplegenomes.RAST.CDS.4601 or Lelliottia_amnigena_S43_bc43__testmultiplegenomes.RAST.CDS.4596

119. L-phenylalanine reversible transport via proton symport
   proton [extracellular space] + L-phenylalanine [extracellular space] <-> proton [cytosol] + L-phenylalanine [cytosol]
   Genes: Lelliottia_amnigena_S43_bc43__testmultiplegenomes.RAST.CDS.5734 and (Lelliottia_amnigena_S43_bc43__testmultiplegenomes.RAST.CDS.6345 or Lelliottia_amnigena_S43_bc43__testmultiplegenomes.RAST.CDS.6346)

120. phosphate transport via ABC system, EC 3.6.3.27
   ATP [cytosol] + Water [cytosol] + hydrogenphosphate [extracellular space] -> ADP [cytosol] + proton [cytosol] + 2 hydrogenphosphate [cytosol]
   Genes: (Lelliottia_amnigena_S43_bc43__testmultiplegenomes.RAST.CDS.5094 or Lelliottia_amnigena_S43_bc43__testmultiplegenomes.RAST.CDS.5093) or (Lelliottia_amnigena_S43_bc43__testmultiplegenomes.RAST.CDS.5096 or Lelliottia_amnigena_S43_bc43__testmultiplegenomes.RAST.CDS.5095) or Lelliottia_amnigena_S43_bc43__testmultiplegenomes.RAST.CDS.5098 or (Lelliottia_amnigena_S43_bc43__testmultiplegenomes.RAST.CDS.1814 or Lelliottia_amnigena_S43_bc43__testmultiplegenomes.RAST.CDS.6717) or Lelliottia_amnigena_S43_bc43__testmultiplegenomes.RAST.CDS.5097

121. PIt6b irreversible
   proton [extracellular space] + hydrogenphosphate [extracellular space] -> proton [cytosol] + hydrogenphosphate [cytosol]
   Genes: Lelliottia_amnigena_S43_bc43__testmultiplegenomes.RAST.CDS.4640 or Lelliottia_amnigena_S43_bc43__testmultiplegenomes.RAST.CDS.4641

122. PIt7ir
   3 Sodium [extracellular space] + hydrogenphosphate [extracellular space] -> 3 Sodium [cytosol] + hydrogenphosphate [cytosol]
   Genes: Lelliottia_amnigena_S43_bc43__testmultiplegenomes.RAST.CDS.243 or Lelliottia_amnigena_S43_bc43__testmultiplegenomes.RAST.CDS.244

123. Diphosphate export via proton symport
   proton [cytosol] + Diphosphate [cytosol] -> proton [extracellular space] + Diphosphate [extracellular space]
   Genes: Lelliottia_amnigena_S43_bc43__testmultiplegenomes.RAST.CDS.4641 or Lelliottia_amnigena_S43_bc43__testmultiplegenomes.RAST.CDS.4640

124. 3-phenylpropionate transport via proton symport, reversible
   proton [extracellular space] + Phenylpropanoate [extracellular space] <-> proton [cytosol] + Phenylpropanoate [cytosol]
   Genes: Lelliottia_amnigena_S43_bc43__testmultiplegenomes.RAST.CDS.2803 or Lelliottia_amnigena_S43_bc43__testmultiplegenomes.RAST.CDS.2802

125. phosphonate transport via ABC system
   ATP [cytosol] + Water [cytosol] + Phosphonate [extracellular space] <-> ADP [cytosol] + proton [cytosol] + hydrogenphosphate [cytosol] + Phosphonate [cytosol]
   Genes: Lelliottia_amnigena_S43_bc43__testmultiplegenomes.RAST.CDS.129 or (Lelliottia_amnigena_S43_bc43__testmultiplegenomes.RAST.CDS.130 or Lelliottia_amnigena_S43_bc43__testmultiplegenomes.RAST.CDS.131) or Lelliottia_amnigena_S43_bc43__testmultiplegenomes.RAST.CDS.132

126. Transport of Proline via Pat4
   L-proline [extracellular space] <-> L-proline [cytosol]
   Genes: Lelliottia_amnigena_S43_bc43__testmultiplegenomes.RAST.CDS.120 or Lelliottia_amnigena_S43_bc43__testmultiplegenomes.RAST.CDS.119 or Lelliottia_amnigena_S43_bc43__testmultiplegenomes.RAST.CDS.5556

127. L-proline transport via ABC system
   ATP [cytosol] + Water [cytosol] + L-proline [extracellular space] -> ADP [cytosol] + proton [cytosol] + hydrogenphosphate [cytosol] + L-proline [cytosol]
   Genes: (Lelliottia_amnigena_S43_bc43__testmultiplegenomes.RAST.CDS.3097 or Lelliottia_amnigena_S43_bc43__testmultiplegenomes.RAST.CDS.3096) or (Lelliottia_amnigena_S43_bc43__testmultiplegenomes.RAST.CDS.3099 or Lelliottia_amnigena_S43_bc43__testmultiplegenomes.RAST.CDS.3098) or Lelliottia_amnigena_S43_bc43__testmultiplegenomes.RAST.CDS.3101

128. L proline transport in via proton symport
   proton [extracellular space] + L-proline [extracellular space] -> proton [cytosol] + L-proline [cytosol]
   Genes: (Lelliottia_amnigena_S43_bc43__testmultiplegenomes.RAST.CDS.5556 or Lelliottia_amnigena_S43_bc43__testmultiplegenomes.RAST.CDS.119 or Lelliottia_amnigena_S43_bc43__testmultiplegenomes.RAST.CDS.120) or (Lelliottia_amnigena_S43_bc43__testmultiplegenomes.RAST.CDS.6061 or Lelliottia_amnigena_S43_bc43__testmultiplegenomes.RAST.CDS.6062)

129. Na+/Proline-L Symporter
   Sodium [extracellular space] + L-proline [extracellular space] -> Sodium [cytosol] + L-proline [cytosol]
   Genes: Lelliottia_amnigena_S43_bc43__testmultiplegenomes.RAST.CDS.7184 or Lelliottia_amnigena_S43_bc43__testmultiplegenomes.RAST.CDS.7182 or Lelliottia_amnigena_S43_bc43__testmultiplegenomes.RAST.CDS.7181

130. Putrescine-ABC transport, EC 3.6.3.31
   ATP [cytosol] + Water [cytosol] + Putrescine [extracellular space] -> ADP [cytosol] + proton [cytosol] + hydrogenphosphate [cytosol] + Putrescine [cytosol]
   Genes: (Lelliottia_amnigena_S43_bc43__testmultiplegenomes.RAST.CDS.6871 and Lelliottia_amnigena_S43_bc43__testmultiplegenomes.RAST.CDS.6870 and (Lelliottia_amnigena_S43_bc43__testmultiplegenomes.RAST.CDS.6868 or Lelliottia_amnigena_S43_bc43__testmultiplegenomes.RAST.CDS.6869)) or (Lelliottia_amnigena_S43_bc43__testmultiplegenomes.RAST.CDS.7367 or Lelliottia_amnigena_S43_bc43__testmultiplegenomes.RAST.CDS.7364 or Lelliottia_amnigena_S43_bc43__testmultiplegenomes.RAST.CDS.7365) or (Lelliottia_amnigena_S43_bc43__testmultiplegenomes.RAST.CDS.7363 or Lelliottia_amnigena_S43_bc43__testmultiplegenomes.RAST.CDS.7362 or Lelliottia_amnigena_S43_bc43__testmultiplegenomes.RAST.CDS.7361) or Lelliottia_amnigena_S43_bc43__testmultiplegenomes.RAST.CDS.6867 or Lelliottia_amnigena_S43_bc43__testmultiplegenomes.RAST.CDS.7371 or (Lelliottia_amnigena_S43_bc43__testmultiplegenomes.RAST.CDS.7368 or Lelliottia_amnigena_S43_bc43__testmultiplegenomes.RAST.CDS.7370)

131. putrescine transport in via proton symport
   proton [extracellular space] + Putrescine [extracellular space] -> proton [cytosol] + Putrescine [cytosol]
   Genes: (Lelliottia_amnigena_S43_bc43__testmultiplegenomes.RAST.CDS.988 or Lelliottia_amnigena_S43_bc43__testmultiplegenomes.RAST.CDS.989) or (Lelliottia_amnigena_S43_bc43__testmultiplegenomes.RAST.CDS.6575 or Lelliottia_amnigena_S43_bc43__testmultiplegenomes.RAST.CDS.6574)

132. Transport of Pyridoxal
   Pyridoxal [extracellular space] <-> Pyridoxal [cytosol]

133. D-ribose transport via ABC system, EC 3.6.3.17
   ATP [cytosol] + Water [cytosol] + D-ribose [extracellular space] -> ADP [cytosol] + proton [cytosol] + hydrogenphosphate [cytosol] + D-ribose [cytosol]
   Genes: (Lelliottia_amnigena_S43_bc43__testmultiplegenomes.RAST.CDS.5054 or Lelliottia_amnigena_S43_bc43__testmultiplegenomes.RAST.CDS.5053 or Lelliottia_amnigena_S43_bc43__testmultiplegenomes.RAST.CDS.5052) or Lelliottia_amnigena_S43_bc43__testmultiplegenomes.RAST.CDS.5051 or Lelliottia_amnigena_S43_bc43__testmultiplegenomes.RAST.CDS.5056 or Lelliottia_amnigena_S43_bc43__testmultiplegenomes.RAST.CDS.5055

134. L-rhamnose transport via proton symport
   proton [extracellular space] + L-Rhamnose [extracellular space] <-> proton [cytosol] + L-Rhamnose [cytosol]
   Genes: Lelliottia_amnigena_S43_bc43__testmultiplegenomes.RAST.CDS.4970

135. salicin transport via PEP:Pyr PTS
   Phosphoenolpyruvate [cytosol] + Salicin [extracellular space] -> Pyruvate [cytosol] + Salicin 6-phosphate [cytosol]
   Genes: Lelliottia_amnigena_S43_bc43__testmultiplegenomes.RAST.CDS.2644 or (Lelliottia_amnigena_S43_bc43__testmultiplegenomes.RAST.CDS.3162 or Lelliottia_amnigena_S43_bc43__testmultiplegenomes.RAST.CDS.3161 or Lelliottia_amnigena_S43_bc43__testmultiplegenomes.RAST.CDS.3160) or (Lelliottia_amnigena_S43_bc43__testmultiplegenomes.RAST.CDS.3162 or Lelliottia_amnigena_S43_bc43__testmultiplegenomes.RAST.CDS.3161 or Lelliottia_amnigena_S43_bc43__testmultiplegenomes.RAST.CDS.3160)

136. D sorbitol transport via PEPPyr PTS
   Phosphoenolpyruvate [cytosol] + D-glucitol [extracellular space] -> Pyruvate [cytosol] + D-Sorbitol 6-phosphate [cytosol]
   Genes: Lelliottia_amnigena_S43_bc43__testmultiplegenomes.RAST.CDS.2644

137. L-serine reversible transport via proton symport
   proton [extracellular space] + L-serine [extracellular space] <-> proton [cytosol] + L-serine [cytosol]
   Genes: (Lelliottia_amnigena_S43_bc43__testmultiplegenomes.RAST.CDS.25 or Lelliottia_amnigena_S43_bc43__testmultiplegenomes.RAST.CDS.24 or Lelliottia_amnigena_S43_bc43__testmultiplegenomes.RAST.CDS.23) or (Lelliottia_amnigena_S43_bc43__testmultiplegenomes.RAST.CDS.3267 or Lelliottia_amnigena_S43_bc43__testmultiplegenomes.RAST.CDS.3268)

138. Siroheme transport via ABC system
   ATP [cytosol] + Water [cytosol] + Siroheme [extracellular space] -> ADP [cytosol] + proton [cytosol] + hydrogenphosphate [cytosol] + Siroheme [cytosol]

139. shikimate transport in via proton symport
   proton [extracellular space] + Shikimate [extracellular space] <-> proton [cytosol] + Shikimate [cytosol]
   Genes: Lelliottia_amnigena_S43_bc43__testmultiplegenomes.RAST.CDS.965 or Lelliottia_amnigena_S43_bc43__testmultiplegenomes.RAST.CDS.966

140. sulfate transport in via proton symport
   proton [extracellular space] + sulfate [extracellular space] <-> proton [cytosol] + sulfate [cytosol]
   Genes: Lelliottia_amnigena_S43_bc43__testmultiplegenomes.RAST.CDS.1289 or Lelliottia_amnigena_S43_bc43__testmultiplegenomes.RAST.CDS.1286 or Lelliottia_amnigena_S43_bc43__testmultiplegenomes.RAST.CDS.1288 or Lelliottia_amnigena_S43_bc43__testmultiplegenomes.RAST.CDS.1287

141. stachyose transport via ABC system (import)
   ATP [cytosol] + Water [cytosol] + Stachyose [extracellular space] -> ADP [cytosol] + proton [cytosol] + hydrogenphosphate [cytosol] + Stachyose [cytosol]

142. sucrose transport via PEP:Pyr PTS
   Phosphoenolpyruvate [cytosol] + Sucrose [extracellular space] -> Pyruvate [cytosol] + Sucrose 6-phosphate [cytosol]
   Genes: (Lelliottia_amnigena_S43_bc43__testmultiplegenomes.RAST.CDS.1565 or Lelliottia_amnigena_S43_bc43__testmultiplegenomes.RAST.CDS.1566 or Lelliottia_amnigena_S43_bc43__testmultiplegenomes.RAST.CDS.1568 or Lelliottia_amnigena_S43_bc43__testmultiplegenomes.RAST.CDS.1567) or (Lelliottia_amnigena_S43_bc43__testmultiplegenomes.RAST.CDS.1567 or Lelliottia_amnigena_S43_bc43__testmultiplegenomes.RAST.CDS.1568 or Lelliottia_amnigena_S43_bc43__testmultiplegenomes.RAST.CDS.1566 or Lelliottia_amnigena_S43_bc43__testmultiplegenomes.RAST.CDS.1565) or Lelliottia_amnigena_S43_bc43__testmultiplegenomes.RAST.CDS.2644

143. sulfoacetate transport via ABC system
   ATP [cytosol] + Water [cytosol] + sulfoacetate [extracellular space] -> ADP [cytosol] + proton [cytosol] + hydrogenphosphate [cytosol] + sulfoacetate [cytosol]
   Genes: (Lelliottia_amnigena_S43_bc43__testmultiplegenomes.RAST.CDS.7033 or Lelliottia_amnigena_S43_bc43__testmultiplegenomes.RAST.CDS.7034) or (Lelliottia_amnigena_S43_bc43__testmultiplegenomes.RAST.CDS.7030 or Lelliottia_amnigena_S43_bc43__testmultiplegenomes.RAST.CDS.7029) or Lelliottia_amnigena_S43_bc43__testmultiplegenomes.RAST.CDS.7028

144. sulfate transport via ABC system, EC 3.6.3.25
   ATP [cytosol] + Water [cytosol] + sulfate [extracellular space] -> ADP [cytosol] + proton [cytosol] + hydrogenphosphate [cytosol] + sulfate [cytosol]
   Genes: (Lelliottia_amnigena_S43_bc43__testmultiplegenomes.RAST.CDS.2652 and Lelliottia_amnigena_S43_bc43__testmultiplegenomes.RAST.CDS.2653 and Lelliottia_amnigena_S43_bc43__testmultiplegenomes.RAST.CDS.2651) or Lelliottia_amnigena_S43_bc43__testmultiplegenomes.RAST.CDS.2640

145. Thymidine Transport in via Proton Symport Reversible
   proton [extracellular space] + Thymidine [extracellular space] <-> proton [cytosol] + Thymidine [cytosol]
   Genes: Lelliottia_amnigena_S43_bc43__testmultiplegenomes.RAST.CDS.3544 or Lelliottia_amnigena_S43_bc43__testmultiplegenomes.RAST.CDS.3546 or Lelliottia_amnigena_S43_bc43__testmultiplegenomes.RAST.CDS.3545

146. thiamine transport via ABC system
   ATP [cytosol] + Water [cytosol] + Thiamin [extracellular space] -> ADP [cytosol] + proton [cytosol] + hydrogenphosphate [cytosol] + Thiamin [cytosol]
   Genes: (Lelliottia_amnigena_S43_bc43__testmultiplegenomes.RAST.CDS.5622 or Lelliottia_amnigena_S43_bc43__testmultiplegenomes.RAST.CDS.5623) and (Lelliottia_amnigena_S43_bc43__testmultiplegenomes.RAST.CDS.5625 or Lelliottia_amnigena_S43_bc43__testmultiplegenomes.RAST.CDS.5624) and (Lelliottia_amnigena_S43_bc43__testmultiplegenomes.RAST.CDS.5619 or Lelliottia_amnigena_S43_bc43__testmultiplegenomes.RAST.CDS.5621 or Lelliottia_amnigena_S43_bc43__testmultiplegenomes.RAST.CDS.5620)

147. L-threonine reversible transport via proton symport
   proton [extracellular space] + L-threonine [extracellular space] <-> proton [cytosol] + L-threonine [cytosol]
   Genes: Lelliottia_amnigena_S43_bc43__testmultiplegenomes.RAST.CDS.3941 or Lelliottia_amnigena_S43_bc43__testmultiplegenomes.RAST.CDS.3942 or Lelliottia_amnigena_S43_bc43__testmultiplegenomes.RAST.CDS.3943

148. thymine transport in via proton symport
   proton [extracellular space] + Thymine [extracellular space] -> proton [cytosol] + Thymine [cytosol]
   Genes: Lelliottia_amnigena_S43_bc43__testmultiplegenomes.RAST.CDS.7152 or Lelliottia_amnigena_S43_bc43__testmultiplegenomes.RAST.CDS.7153

149. trehalose transport via PEP:Pyr PTS, EC 2.7.1.69
   Phosphoenolpyruvate [cytosol] + Trehalose [extracellular space] -> Pyruvate [cytosol] + alpha,alpha-Trehalose 6-phosphate [cytosol]
   Genes: (Lelliottia_amnigena_S43_bc43__testmultiplegenomes.RAST.CDS.5326 or Lelliottia_amnigena_S43_bc43__testmultiplegenomes.RAST.CDS.5325) or (Lelliottia_amnigena_S43_bc43__testmultiplegenomes.RAST.CDS.5326 or Lelliottia_amnigena_S43_bc43__testmultiplegenomes.RAST.CDS.5325) or Lelliottia_amnigena_S43_bc43__testmultiplegenomes.RAST.CDS.2644

150. L-tryptophan reversible transport via proton symport
   proton [extracellular space] + L-tryptophan [extracellular space] <-> proton [cytosol] + L-tryptophan [cytosol]
   Genes: (Lelliottia_amnigena_S43_bc43__testmultiplegenomes.RAST.CDS.4016 or Lelliottia_amnigena_S43_bc43__testmultiplegenomes.RAST.CDS.4018 or Lelliottia_amnigena_S43_bc43__testmultiplegenomes.RAST.CDS.4017 or Lelliottia_amnigena_S43_bc43__testmultiplegenomes.RAST.CDS.4019) or Lelliottia_amnigena_S43_bc43__testmultiplegenomes.RAST.CDS.5734

151. thiosulfate transport via ABC system, EC 3.6.3.25
   ATP [cytosol] + Water [cytosol] + thiosulfate(2-) [extracellular space] -> ADP [cytosol] + proton [cytosol] + hydrogenphosphate [cytosol] + thiosulfate(2-) [cytosol]
   Genes: Lelliottia_amnigena_S43_bc43__testmultiplegenomes.RAST.CDS.2653

152. Tetradecanoate transport via proton symport
   proton [extracellular space] + tetradecanoate (n-C14:0) [extracellular space] -> proton [cytosol] + tetradecanoate (n-C14:0) [cytosol]
   Genes: Lelliottia_amnigena_S43_bc43__testmultiplegenomes.RAST.CDS.2564 or Lelliottia_amnigena_S43_bc43__testmultiplegenomes.RAST.CDS.2563 or Lelliottia_amnigena_S43_bc43__testmultiplegenomes.RAST.CDS.2565 or Lelliottia_amnigena_S43_bc43__testmultiplegenomes.RAST.CDS.1577 or Lelliottia_amnigena_S43_bc43__testmultiplegenomes.RAST.CDS.1578

153. L-tyrosine reversible transport via proton symport
   proton [extracellular space] + L-tyrosine [extracellular space] <-> proton [cytosol] + L-tyrosine [cytosol]
   Genes: Lelliottia_amnigena_S43_bc43__testmultiplegenomes.RAST.CDS.5734 or Lelliottia_amnigena_S43_bc43__testmultiplegenomes.RAST.CDS.677

154. uracil transport in via proton symport
   proton [extracellular space] + uracil [extracellular space] -> proton [cytosol] + uracil [cytosol]
   Genes: (Lelliottia_amnigena_S43_bc43__testmultiplegenomes.RAST.CDS.7152 or Lelliottia_amnigena_S43_bc43__testmultiplegenomes.RAST.CDS.7153) or (Lelliottia_amnigena_S43_bc43__testmultiplegenomes.RAST.CDS.2730 or Lelliottia_amnigena_S43_bc43__testmultiplegenomes.RAST.CDS.2728 or Lelliottia_amnigena_S43_bc43__testmultiplegenomes.RAST.CDS.2729) or (Lelliottia_amnigena_S43_bc43__testmultiplegenomes.RAST.CDS.2729 or Lelliottia_amnigena_S43_bc43__testmultiplegenomes.RAST.CDS.2730 or Lelliottia_amnigena_S43_bc43__testmultiplegenomes.RAST.CDS.2728)

155. Uridine Transport in via Proton Symport Reversible
   proton [extracellular space] + Uridine [extracellular space] <-> proton [cytosol] + Uridine [cytosol]
   Genes: Lelliottia_amnigena_S43_bc43__testmultiplegenomes.RAST.CDS.3544 or Lelliottia_amnigena_S43_bc43__testmultiplegenomes.RAST.CDS.3545 or Lelliottia_amnigena_S43_bc43__testmultiplegenomes.RAST.CDS.3546

156. L-valine transport via ABC system
   ATP [cytosol] + Water [cytosol] + L-valine [extracellular space] -> ADP [cytosol] + proton [cytosol] + hydrogenphosphate [cytosol] + L-valine [cytosol]
   Genes: (Lelliottia_amnigena_S43_bc43__testmultiplegenomes.RAST.CDS.4567 or Lelliottia_amnigena_S43_bc43__testmultiplegenomes.RAST.CDS.4568) or (Lelliottia_amnigena_S43_bc43__testmultiplegenomes.RAST.CDS.4566 or Lelliottia_amnigena_S43_bc43__testmultiplegenomes.RAST.CDS.4565) or (Lelliottia_amnigena_S43_bc43__testmultiplegenomes.RAST.CDS.4575 or Lelliottia_amnigena_S43_bc43__testmultiplegenomes.RAST.CDS.4574) or (Lelliottia_amnigena_S43_bc43__testmultiplegenomes.RAST.CDS.4570 or Lelliottia_amnigena_S43_bc43__testmultiplegenomes.RAST.CDS.4569) or (Lelliottia_amnigena_S43_bc43__testmultiplegenomes.RAST.CDS.1600 or Lelliottia_amnigena_S43_bc43__testmultiplegenomes.RAST.CDS.1653 or Lelliottia_amnigena_S43_bc43__testmultiplegenomes.RAST.CDS.1617 or Lelliottia_amnigena_S43_bc43__testmultiplegenomes.RAST.CDS.1634 or Lelliottia_amnigena_S43_bc43__testmultiplegenomes.RAST.CDS.1652 or Lelliottia_amnigena_S43_bc43__testmultiplegenomes.RAST.CDS.1633 or Lelliottia_amnigena_S43_bc43__testmultiplegenomes.RAST.CDS.1651) or (Lelliottia_amnigena_S43_bc43__testmultiplegenomes.RAST.CDS.4564 or Lelliottia_amnigena_S43_bc43__testmultiplegenomes.RAST.CDS.4563)

157. xanthine transport in via proton symport
   proton [extracellular space] + Xanthine [extracellular space] -> proton [cytosol] + Xanthine [cytosol]
   Genes: (Lelliottia_amnigena_S43_bc43__testmultiplegenomes.RAST.CDS.551 or Lelliottia_amnigena_S43_bc43__testmultiplegenomes.RAST.CDS.550) or (Lelliottia_amnigena_S43_bc43__testmultiplegenomes.RAST.CDS.551 or Lelliottia_amnigena_S43_bc43__testmultiplegenomes.RAST.CDS.550)

158. D-xylose transport via ABC system
   ATP [cytosol] + Water [cytosol] + aldehydo-D-xylose [extracellular space] -> ADP [cytosol] + proton [cytosol] + hydrogenphosphate [cytosol] + aldehydo-D-xylose [cytosol]
   Genes: Lelliottia_amnigena_S43_bc43__testmultiplegenomes.RAST.CDS.377 or Lelliottia_amnigena_S43_bc43__testmultiplegenomes.RAST.CDS.378 or Lelliottia_amnigena_S43_bc43__testmultiplegenomes.RAST.CDS.379

159. D-Xylose Reversible Transport
   aldehydo-D-xylose [extracellular space] <-> aldehydo-D-xylose [cytosol]
   Genes: Lelliottia_amnigena_S43_bc43__testmultiplegenomes.RAST.CDS.2750

160. Active Transport
   Sodium [extracellular space] + (R)-Pantothenate [extracellular space] <-> Sodium [cytosol] + (R)-Pantothenate [cytosol]
   Genes: Lelliottia_amnigena_S43_bc43__testmultiplegenomes.RAST.CDS.4217 or Lelliottia_amnigena_S43_bc43__testmultiplegenomes.RAST.CDS.4216 or Lelliottia_amnigena_S43_bc43__testmultiplegenomes.RAST.CDS.4215

161. Major Facilitator (Mfs) Tcdb:2.A.18.6.3
   L-glutamate [extracellular space] + Sodium [extracellular space] -> L-glutamate [cytosol] + Sodium [cytosol]
   Genes: Lelliottia_amnigena_S43_bc43__testmultiplegenomes.RAST.CDS.4654

162. Citrate transport via succinate antiport
   Citrate [extracellular space] + Succinate [cytosol] <-> Citrate [cytosol] + Succinate [extracellular space]
   Genes: Lelliottia_amnigena_S43_bc43__testmultiplegenomes.RAST.CDS.814 or Lelliottia_amnigena_S43_bc43__testmultiplegenomes.RAST.CDS.813 or Lelliottia_amnigena_S43_bc43__testmultiplegenomes.RAST.CDS.812

163. Succintate transport via proton symport (3 H)
   3 proton [extracellular space] + Succinate [extracellular space] -> 3 proton [cytosol] + Succinate [cytosol]
   Genes: (Lelliottia_amnigena_S43_bc43__testmultiplegenomes.RAST.CDS.660 or Lelliottia_amnigena_S43_bc43__testmultiplegenomes.RAST.CDS.658 or Lelliottia_amnigena_S43_bc43__testmultiplegenomes.RAST.CDS.661 or Lelliottia_amnigena_S43_bc43__testmultiplegenomes.RAST.CDS.659) or Lelliottia_amnigena_S43_bc43__testmultiplegenomes.RAST.CDS.100

164. succinate transport via proton symport
   proton [extracellular space] + Succinate [extracellular space] <-> proton [cytosol] + Succinate [cytosol]

165. cobalt transport in/out via permease (no H+)
   Co2+ [cytosol] <-> Co2+ [extracellular space]
   Genes: Lelliottia_amnigena_S43_bc43__testmultiplegenomes.RAST.CDS.4832

166. Cobalt transport via ABC system
   ATP [cytosol] + Co2+ [extracellular space] + Water [cytosol] -> ADP [cytosol] + Co2+ [cytosol] + proton [cytosol] + hydrogenphosphate [cytosol]
   Genes: Lelliottia_amnigena_S43_bc43__testmultiplegenomes.RAST.CDS.3191 or Lelliottia_amnigena_S43_bc43__testmultiplegenomes.RAST.CDS.3192 or Lelliottia_amnigena_S43_bc43__testmultiplegenomes.RAST.CDS.3190

167. Copper transport via ABC system, EC 3.6.3.4
   ATP [cytosol] + Cu2+ [extracellular space] + Water [cytosol] -> ADP [cytosol] + Cu2+ [cytosol] + proton [cytosol] + hydrogenphosphate [cytosol]
   Genes: Lelliottia_amnigena_S43_bc43__testmultiplegenomes.RAST.CDS.4597 or Lelliottia_amnigena_S43_bc43__testmultiplegenomes.RAST.CDS.4599 or Lelliottia_amnigena_S43_bc43__testmultiplegenomes.RAST.CDS.4598 or Lelliottia_amnigena_S43_bc43__testmultiplegenomes.RAST.CDS.4600 or Lelliottia_amnigena_S43_bc43__testmultiplegenomes.RAST.CDS.6254 or Lelliottia_amnigena_S43_bc43__testmultiplegenomes.RAST.CDS.4603 or Lelliottia_amnigena_S43_bc43__testmultiplegenomes.RAST.CDS.4604 or Lelliottia_amnigena_S43_bc43__testmultiplegenomes.RAST.CDS.6255 or Lelliottia_amnigena_S43_bc43__testmultiplegenomes.RAST.CDS.4602 or Lelliottia_amnigena_S43_bc43__testmultiplegenomes.RAST.CDS.4596 or Lelliottia_amnigena_S43_bc43__testmultiplegenomes.RAST.CDS.4601

168. Copper export via ATPase, EC 3.6.3, 3.6.3.4
   ATP [cytosol] + Cu2+ [cytosol] + Water [cytosol] -> ADP [cytosol] + Cu2+ [extracellular space] + proton [cytosol] + hydrogenphosphate [cytosol]
   Genes: Lelliottia_amnigena_S43_bc43__testmultiplegenomes.RAST.CDS.4598 or Lelliottia_amnigena_S43_bc43__testmultiplegenomes.RAST.CDS.4599 or Lelliottia_amnigena_S43_bc43__testmultiplegenomes.RAST.CDS.4600 or Lelliottia_amnigena_S43_bc43__testmultiplegenomes.RAST.CDS.4597 or Lelliottia_amnigena_S43_bc43__testmultiplegenomes.RAST.CDS.4603 or Lelliottia_amnigena_S43_bc43__testmultiplegenomes.RAST.CDS.6254 or Lelliottia_amnigena_S43_bc43__testmultiplegenomes.RAST.CDS.4604 or Lelliottia_amnigena_S43_bc43__testmultiplegenomes.RAST.CDS.4602 or Lelliottia_amnigena_S43_bc43__testmultiplegenomes.RAST.CDS.6255 or Lelliottia_amnigena_S43_bc43__testmultiplegenomes.RAST.CDS.4601 or Lelliottia_amnigena_S43_bc43__testmultiplegenomes.RAST.CDS.4596

169. Transport of Ferrous Iron into Blood
   Fe3+ [cytosol] -> Fe3+ [extracellular space]

170. iron (III) transport via ABC system, EC 3.6.3.30
   ATP [cytosol] + Fe3+ [extracellular space] + Water [cytosol] -> ADP [cytosol] + Fe3+ [cytosol] + proton [cytosol] + hydrogenphosphate [cytosol]

171. iron III transport
   Fe3+ [extracellular space] -> Fe3+ [cytosol]
   Genes: (Lelliottia_amnigena_S43_bc43__testmultiplegenomes.RAST.CDS.7196 or Lelliottia_amnigena_S43_bc43__testmultiplegenomes.RAST.CDS.7193 or Lelliottia_amnigena_S43_bc43__testmultiplegenomes.RAST.CDS.7194 or Lelliottia_amnigena_S43_bc43__testmultiplegenomes.RAST.CDS.7195) and (Lelliottia_amnigena_S43_bc43__testmultiplegenomes.RAST.CDS.7191 or Lelliottia_amnigena_S43_bc43__testmultiplegenomes.RAST.CDS.7192 or Lelliottia_amnigena_S43_bc43__testmultiplegenomes.RAST.CDS.7190)

172. L-isoleucine transport via ABC system
   ATP [cytosol] + Water [cytosol] + L-isoleucine [extracellular space] -> ADP [cytosol] + proton [cytosol] + L-isoleucine [cytosol] + hydrogenphosphate [cytosol]
   Genes: (Lelliottia_amnigena_S43_bc43__testmultiplegenomes.RAST.CDS.4567 or Lelliottia_amnigena_S43_bc43__testmultiplegenomes.RAST.CDS.4568) or (Lelliottia_amnigena_S43_bc43__testmultiplegenomes.RAST.CDS.4565 or Lelliottia_amnigena_S43_bc43__testmultiplegenomes.RAST.CDS.4566) or (Lelliottia_amnigena_S43_bc43__testmultiplegenomes.RAST.CDS.4574 or Lelliottia_amnigena_S43_bc43__testmultiplegenomes.RAST.CDS.4575) or (Lelliottia_amnigena_S43_bc43__testmultiplegenomes.RAST.CDS.4570 or Lelliottia_amnigena_S43_bc43__testmultiplegenomes.RAST.CDS.4569) or (Lelliottia_amnigena_S43_bc43__testmultiplegenomes.RAST.CDS.1651 or Lelliottia_amnigena_S43_bc43__testmultiplegenomes.RAST.CDS.1617 or Lelliottia_amnigena_S43_bc43__testmultiplegenomes.RAST.CDS.1653 or Lelliottia_amnigena_S43_bc43__testmultiplegenomes.RAST.CDS.1652 or Lelliottia_amnigena_S43_bc43__testmultiplegenomes.RAST.CDS.1634 or Lelliottia_amnigena_S43_bc43__testmultiplegenomes.RAST.CDS.1633 or Lelliottia_amnigena_S43_bc43__testmultiplegenomes.RAST.CDS.1600) or (Lelliottia_amnigena_S43_bc43__testmultiplegenomes.RAST.CDS.4563 or Lelliottia_amnigena_S43_bc43__testmultiplegenomes.RAST.CDS.4564)

173. L-isoleucine transport out via proton antiport (cytoplasm to extracellular)
   proton [extracellular space] + L-isoleucine [cytosol] -> proton [cytosol] + L-isoleucine [extracellular space]
   Genes: Lelliottia_amnigena_S43_bc43__testmultiplegenomes.RAST.CDS.96

174. L isoleucine transport in via proton symport
   proton [extracellular space] + L-isoleucine [extracellular space] -> proton [cytosol] + L-isoleucine [cytosol]

175. L-lysine transport via ABC system, EC 3.6.3.21
   ATP [cytosol] + Water [cytosol] + L-lysine [extracellular space] -> ADP [cytosol] + proton [cytosol] + L-lysine [cytosol] + hydrogenphosphate [cytosol]
   Genes: (Lelliottia_amnigena_S43_bc43__testmultiplegenomes.RAST.CDS.1421 or Lelliottia_amnigena_S43_bc43__testmultiplegenomes.RAST.CDS.1420 or Lelliottia_amnigena_S43_bc43__testmultiplegenomes.RAST.CDS.1422) or Lelliottia_amnigena_S43_bc43__testmultiplegenomes.RAST.CDS.1423

176. L-lysine reversible transport via proton symport
   proton [extracellular space] + L-lysine [extracellular space] <-> proton [cytosol] + L-lysine [cytosol]
   Genes: Lelliottia_amnigena_S43_bc43__testmultiplegenomes.RAST.CDS.1235

177. L-lysine transport out via proton antiport (cytoplasm to extracellular)
   proton [extracellular space] + L-lysine [cytosol] -> proton [cytosol] + L-lysine [extracellular space]
   Genes: Lelliottia_amnigena_S43_bc43__testmultiplegenomes.RAST.CDS.106

178. L-methionine transport via ABC system
   ATP [cytosol] + Water [cytosol] + L-methionine [extracellular space] -> ADP [cytosol] + proton [cytosol] + L-methionine [cytosol] + hydrogenphosphate [cytosol]
   Genes: ((Lelliottia_amnigena_S43_bc43__testmultiplegenomes.RAST.CDS.5918 or Lelliottia_amnigena_S43_bc43__testmultiplegenomes.RAST.CDS.7676 or Lelliottia_amnigena_S43_bc43__testmultiplegenomes.RAST.CDS.5917 or Lelliottia_amnigena_S43_bc43__testmultiplegenomes.RAST.CDS.6270) and (Lelliottia_amnigena_S43_bc43__testmultiplegenomes.RAST.CDS.6272 or Lelliottia_amnigena_S43_bc43__testmultiplegenomes.RAST.CDS.7674 or Lelliottia_amnigena_S43_bc43__testmultiplegenomes.RAST.CDS.7675 or Lelliottia_amnigena_S43_bc43__testmultiplegenomes.RAST.CDS.5920)) or (Lelliottia_amnigena_S43_bc43__testmultiplegenomes.RAST.CDS.6271 or Lelliottia_amnigena_S43_bc43__testmultiplegenomes.RAST.CDS.5921 or Lelliottia_amnigena_S43_bc43__testmultiplegenomes.RAST.CDS.7672 or Lelliottia_amnigena_S43_bc43__testmultiplegenomes.RAST.CDS.7673 or Lelliottia_amnigena_S43_bc43__testmultiplegenomes.RAST.CDS.5924 or Lelliottia_amnigena_S43_bc43__testmultiplegenomes.RAST.CDS.5923)

179. L-methionine transport out via proton antiport
   proton [extracellular space] + L-methionine [cytosol] <-> proton [cytosol] + L-methionine [extracellular space]
   Genes: Lelliottia_amnigena_S43_bc43__testmultiplegenomes.RAST.CDS.96

180. L methionine transport in via proton symport
   proton [extracellular space] + L-methionine [extracellular space] -> proton [cytosol] + L-methionine [cytosol]

181. magnesium transport via ABC system, EC 3.6.3.2
   ATP [cytosol] + Water [cytosol] + magnesium [extracellular space] -> ADP [cytosol] + proton [cytosol] + magnesium [cytosol] + hydrogenphosphate [cytosol]

182. magnesium transport in/out via permease (no H+)
   magnesium [cytosol] <-> magnesium [extracellular space]
   Genes: Lelliottia_amnigena_S43_bc43__testmultiplegenomes.RAST.CDS.4832

183. spermidine transport via ABC system, EC 3.6.3.31
   ATP [cytosol] + Water [cytosol] + Spermidine [extracellular space] -> ADP [cytosol] + proton [cytosol] + hydrogenphosphate [cytosol] + Spermidine [cytosol]
   Genes: ((Lelliottia_amnigena_S43_bc43__testmultiplegenomes.RAST.CDS.6869 or Lelliottia_amnigena_S43_bc43__testmultiplegenomes.RAST.CDS.6868) and Lelliottia_amnigena_S43_bc43__testmultiplegenomes.RAST.CDS.6870 and Lelliottia_amnigena_S43_bc43__testmultiplegenomes.RAST.CDS.6871) or (Lelliottia_amnigena_S43_bc43__testmultiplegenomes.RAST.CDS.7367 or Lelliottia_amnigena_S43_bc43__testmultiplegenomes.RAST.CDS.7364 or Lelliottia_amnigena_S43_bc43__testmultiplegenomes.RAST.CDS.7365) or (Lelliottia_amnigena_S43_bc43__testmultiplegenomes.RAST.CDS.7362 or Lelliottia_amnigena_S43_bc43__testmultiplegenomes.RAST.CDS.7361 or Lelliottia_amnigena_S43_bc43__testmultiplegenomes.RAST.CDS.7363) or Lelliottia_amnigena_S43_bc43__testmultiplegenomes.RAST.CDS.7371 or (Lelliottia_amnigena_S43_bc43__testmultiplegenomes.RAST.CDS.7368 or Lelliottia_amnigena_S43_bc43__testmultiplegenomes.RAST.CDS.7370)

184. spermidine transport out via proton antiport
   proton [extracellular space] + Spermidine [cytosol] -> proton [cytosol] + Spermidine [extracellular space]
   Genes: (Lelliottia_amnigena_S43_bc43__testmultiplegenomes.RAST.CDS.8060 or Lelliottia_amnigena_S43_bc43__testmultiplegenomes.RAST.CDS.8059) or Lelliottia_amnigena_S43_bc43__testmultiplegenomes.RAST.CDS.8061

Subsystem: Transport, extracellular